Target: TUBD1
Organism: Homo sapiens
Evidence: text mining, prediction, high-throughput screens or automatic expansion of pathway diagrams; not curated as such by hand
Identifier: Q9UJT1
Protein name: Tubulin delta chain

Text-mined or predicted regulation:
1. ESR1 (Estrogen receptor) regulates transcription of TUBD1 [HTRIdb, PAZAR, DoRothEA confidence D; PMID 18414489]
2. Transcription factors without a cited paper, each regulates transcription of TUBD1: CEBPA, ETS1, FOXA1, GATA2, GATA3, HNF4A, TFAP2C [PAZAR, DoRothEA confidence D]; CTCF [ENCODE-proximal, PAZAR, DoRothEA confidence D]; E2F1, NRF1 [ENCODE-proximal]; NCOA1, NCOA2, NR5A2, TFAP2A [ReMap, DoRothEA confidence D]